Organism: Serinus canaria. Proteins placed by automatic annotation (unreviewed entries).

Sub-pathway: lanosterol from farnesyl diphosphate
Step 1 of 3: squalene synthase (EC 2.5.1.21). Genes: FDFT1 (A0A8C9NNL9)
  2 (2E,6E)-farnesyl diphosphate + NADPH + H(+) = squalene + 2 diphosphate + NADP(+) [RHEA:32295]
  2 (2E,6E)-farnesyl diphosphate + NADH + H(+) = squalene + 2 diphosphate + NAD(+) [RHEA:32299]
  2 (2E,6E)-farnesyl diphosphate = presqualene diphosphate + diphosphate [RHEA:22672]
  presqualene diphosphate + NADH + H(+) = squalene + diphosphate + NAD(+) [RHEA:22228]
  presqualene diphosphate + NADPH + H(+) = squalene + diphosphate + NADP(+) [RHEA:22232]
Step 2 of 3: squalene monooxygenase (EC 1.14.14.17). Genes: SQLE (A0A8C9MXK5)
  squalene + reduced [NADPH--hemoprotein reductase] + O2 = (S)-2,3-epoxysqualene + oxidized [NADPH--hemoprotein reductase] + H2O + H(+) [RHEA:25282]

Pathway: lanosterol biosynthesis (terpene metabolism) in Serinus canaria.
